A KEGG organism pathway
Organism: Erwinia tracheiphila (Prokaryotes > Bacteria > Enterobacteria > Erwinia)
The steps and any description are KEGG's general ones. This genome's genes are matched to them by orthology.
Only part of this genome's gene assignments is listed here.

Genes:
flgA (LU633_14895): flagellar basal body P-ring formation protein FlgA [K02386]
flgB (LU633_14890): flagellar basal-body rod protein FlgB [K02387]
flgC (LU633_14885): flagellar basal-body rod protein FlgC [K02388]
flgD (LU633_14880): flagellar basal-body rod modification protein FlgD [K02389]
flgE (LU633_14875): flagellar hook protein FlgE [K02390]
flgG (LU633_14865): flagellar basal-body rod protein FlgG [K02392]
flgH (LU633_14860): flagellar L-ring protein FlgH [K02393]
flgJ (LU633_14850): peptidoglycan hydrolase FlgJ [K02395]
flgK (LU633_14845): flagellar hook-associated protein 1 [K02396]
flgL (LU633_14840): flagellar hook-associated protein 3 FlgL [K02397]
flgN (LU633_14905): flagellar biosynthesis protein FlgN [K02399]
flhA (LU633_11320): flagellar biosynthesis protein FlhA [K02400]
flhB (LU633_11315): flagellar biosynthesis protein FlhB [K02401]
flhC (LU633_11260): flagellar transcriptional activator FlhC [K02402]
flhD (LU633_11255): flagellar transcriptional activator FlhD [K02403]
fliD (LU633_10825): flagellar hook-associated protein 2 [K02407]
fliE (LU633_14705): flagellar hook-basal body complex protein FliE [K02408]
fliF (LU633_14710): flagellar M-ring protein FliF [K02409]
fliG (LU633_14715): flagellar motor switch protein FliG [K02410]
fliH (LU633_14720): flagellar assembly protein FliH [K02411]
fliI (LU633_14725): flagellum-specific ATP synthase FliI [K02412; EC 7.4.2.8]
fliJ (LU633_14730): flagellar protein FliJ [K02413]
fliM (LU633_14745): flagellar motor switch protein FliM [K02416]
fliN (LU633_14750): flagellar motor switch protein FliN [K02417]
fliO (LU633_14755): flagellar protein FliO/FliZ [K02418]
fliP (LU633_14760): flagellar biosynthesis protein FliP [K02419]
fliQ (LU633_14765): flagellar biosynthesis protein FliQ [K02420]
fliR (LU633_14770): flagellar biosynthesis protein FliR [K02421]
fliS (LU633_10820): flagellar secretion chaperone FliS [K02422]
fliT (LU633_10815): flagellar protein FliT [K02423]
tcyJ (LU633_11100): L-cystine transport system substrate-binding protein [K02424]
fliZ (LU633_11090): regulator of sigma S factor FliZ [K02425]
motA (LU633_11265): chemotaxis protein MotA [K02556]
motB (LU633_11270): chemotaxis protein MotB [K02557]
rpoD (LU633_04250): RNA polymerase primary sigma factor [K03086]
rpoN (LU633_03740): RNA polymerase sigma-54 factor [K03092]
LU633_11325: flagellar protein FlhE [K03516]

This pathway is Flagellar assembly - Erwinia tracheiphila.
KEGG pathway etp02040
Class: Cellular Processes > Cell motility
